S-adenosyl-L-methionine biosynthesis in Natronococcus pandeyae

Class: Amino-acid biosynthesis. Proteins placed by automatic annotation (unreviewed entries).

Sub-pathway: S-adenosyl-L-methionine from L-methionine
Step 1 of 1: methionine adenosyltransferase (EC 2.5.1.6). Genes: mat (CV102_21535, A0A8J8PY70)
  L-methionine + ATP + H2O = S-adenosyl-L-methionine + phosphate + diphosphate [RHEA:21080]
